Photobacterium_phosphoreum_MAG_01__testmultiplegenomes_RAST_fbamodel_SEED_model (TheMEMOLab/SalmonMicrobialGenomeAtlas_SMGA): Purine metabolism
Organism: Photobacterium phosphoreum
62 reactions and 39 genes.
The model file names no subsystems; reactions are grouped by the subsystem or pathway that their identifiers have in BiGG, VMH, KEGG or MetaCyc, so a group may be only a fragment of its pathway.

1. ATP:sulfate adenylyltransferase, EC 2.7.7.4
   ATP + Sulfate <=> PPi + APS  (cytosol_0)
   Genes: Photobacterium_phosphoreum_MAG_01__testmultiplegenomes.RAST.CDS.269 or Photobacterium_phosphoreum_MAG_01__testmultiplegenomes.RAST.CDS.268

2. ATP:adenylylsulfate 3'-phosphotransferase, EC 2.7.1.25
   ATP + APS => ADP + 3-phosphoadenylylsulfate + H+  (cytosol_0)
   Genes: Photobacterium_phosphoreum_MAG_01__testmultiplegenomes.RAST.CDS.266

3. XTP pyrophosphohydrolase, EC 3.6.1.-, 3.6.1.19, 3.6.1.66
   H2O + XTP => PPi + 2 H+ + XMP  (cytosol_0)
   Genes: Photobacterium_phosphoreum_MAG_01__testmultiplegenomes.RAST.CDS.790

4. Xanthosine-5'-phosphate:L-glutamine amido-ligase (AMP-forming), EC 6.3.5.2
   H2O + ATP + L-Glutamine + XMP => PPi + AMP + L-Glutamate + 3 H+ + GMP  (cytosol_0)
   Genes: Photobacterium_phosphoreum_MAG_01__testmultiplegenomes.RAST.CDS.25 or Photobacterium_phosphoreum_MAG_01__testmultiplegenomes.RAST.CDS.25

5. Guanosine 5'-monophosphate phosphohydrolase, EC 3.1.3.5
   H2O + GMP => Phosphate + Guanosine  (cytosol_0)
   Genes: Photobacterium_phosphoreum_MAG_01__testmultiplegenomes.RAST.CDS.373 or Photobacterium_phosphoreum_MAG_01__testmultiplegenomes.RAST.CDS.250 or (Photobacterium_phosphoreum_MAG_01__testmultiplegenomes.RAST.CDS.373 or Photobacterium_phosphoreum_MAG_01__testmultiplegenomes.RAST.CDS.69 or Photobacterium_phosphoreum_MAG_01__testmultiplegenomes.RAST.CDS.808)

6. guanosine phosphate alpha D ribosyltransferase, EC 2.4.2.1, 2.4.2.15
   Phosphate + Guanosine <=> Guanine + Ribose 1-phosphate  (cytosol_0)
   Genes: Photobacterium_phosphoreum_MAG_01__testmultiplegenomes.RAST.CDS.1188 or Photobacterium_phosphoreum_MAG_01__testmultiplegenomes.RAST.CDS.678

7. GMP diphosphate 5 phospho alpha D ribosyltransferase, EC 2.4.2.22, 2.4.2.7, 2.4.2.8
   PRPP + Guanine => PPi + H+ + GMP  (cytosol_0)
   Genes: Photobacterium_phosphoreum_MAG_01__testmultiplegenomes.RAST.CDS.1028 or Photobacterium_phosphoreum_MAG_01__testmultiplegenomes.RAST.CDS.704

8. ATP GMP phosphotransferase, EC 2.7.4.8
   ATP + H+ + GMP <=> ADP + GDP  (cytosol_0)
   Genes: Photobacterium_phosphoreum_MAG_01__testmultiplegenomes.RAST.CDS.131

9. Deoxyguanosine:orthophosphate ribosyltransferase, EC 2.4.2.1, 2.4.2.4
   Phosphate + Deoxyguanosine <=> Guanine + deoxyribose-1-phosphate  (cytosol_0)
   Genes: Photobacterium_phosphoreum_MAG_01__testmultiplegenomes.RAST.CDS.678 or Photobacterium_phosphoreum_MAG_01__testmultiplegenomes.RAST.CDS.1188

10. Deoxyadenosine:orthophosphate ribosyltransferase, EC 2.4.2.1
   Phosphate + Deoxyadenosine <=> Adenine + deoxyribose-1-phosphate  (cytosol_0)
   Genes: Photobacterium_phosphoreum_MAG_01__testmultiplegenomes.RAST.CDS.1188 or Photobacterium_phosphoreum_MAG_01__testmultiplegenomes.RAST.CDS.678

11. Adenosine phosphate alpha D ribosyltransferase, EC 2.4.2.1
   Phosphate + Adenosine <=> Adenine + Ribose 1-phosphate  (cytosol_0)
   Genes: Photobacterium_phosphoreum_MAG_01__testmultiplegenomes.RAST.CDS.1188 or Photobacterium_phosphoreum_MAG_01__testmultiplegenomes.RAST.CDS.678

12. inosine phosphate alpha D ribosyltransferase, EC 2.4.2.1, 2.4.2.15
   Phosphate + Inosine <=> HYXN + Ribose 1-phosphate  (cytosol_0)
   Genes: Photobacterium_phosphoreum_MAG_01__testmultiplegenomes.RAST.CDS.1188 or Photobacterium_phosphoreum_MAG_01__testmultiplegenomes.RAST.CDS.678

13. IMP diphosphate phospho D ribosyltransferase, EC 2.4.2.8
   PRPP + HYXN => PPi + H+ + IMP  (cytosol_0)
   Genes: Photobacterium_phosphoreum_MAG_01__testmultiplegenomes.RAST.CDS.1028

14. IMP:L-aspartate ligase (GDP-forming), EC 6.3.4.4
   GTP + L-Aspartate + IMP => Phosphate + GDP + 2 H+ + Adenylosuccinate  (cytosol_0)
   Genes: Photobacterium_phosphoreum_MAG_01__testmultiplegenomes.RAST.CDS.314

15. Inosine 5'-monophosphate phosphohydrolase, EC 3.1.3.5, 3.1.3.99
   H2O + IMP => Phosphate + Inosine  (cytosol_0)
   Genes: Photobacterium_phosphoreum_MAG_01__testmultiplegenomes.RAST.CDS.373 or Photobacterium_phosphoreum_MAG_01__testmultiplegenomes.RAST.CDS.250 or (Photobacterium_phosphoreum_MAG_01__testmultiplegenomes.RAST.CDS.69 or Photobacterium_phosphoreum_MAG_01__testmultiplegenomes.RAST.CDS.808 or Photobacterium_phosphoreum_MAG_01__testmultiplegenomes.RAST.CDS.373)

16. IMP 1,2-hydrolase (decyclizing), EC 2.1.2.3, 3.5.4.10
   H2O + IMP <=> FAICAR  (cytosol_0)
   Genes: Photobacterium_phosphoreum_MAG_01__testmultiplegenomes.RAST.CDS.422

17. 10 Formyltetrahydrofolate 5 phosphoribosyl 5 amino 4 imidazolecarboxamide formyltransferase, EC 2.1.2.3
   10-Formyltetrahydrofolate + AICAR <=> Tetrahydrofolate + FAICAR  (cytosol_0)
   Genes: Photobacterium_phosphoreum_MAG_01__testmultiplegenomes.RAST.CDS.422

18. 10 Formyltetrahydrofolate 5 phosphoribosylglycinamide formyltransferase, EC 2.1.2.2
   10-Formyltetrahydrofolate + GAR <=> H+ + Tetrahydrofolate + N-Formyl-GAR  (cytosol_0)
   Genes: Photobacterium_phosphoreum_MAG_01__testmultiplegenomes.RAST.CDS.640

19. 5 Phosphoribosylformylglycinamide L glutamine amido ligase ADP forming, EC 6.3.5.3
   H2O + ATP + L-Glutamine + N-Formyl-GAR => ADP + Phosphate + L-Glutamate + H+ + 5'-Phosphoribosylformylglycinamidine  (cytosol_0)
   Genes: Photobacterium_phosphoreum_MAG_01__testmultiplegenomes.RAST.CDS.744 and Photobacterium_phosphoreum_MAG_01__testmultiplegenomes.RAST.CDS.744

20. 2 Formamido N1 5 phosphoribosylacetamidine cyclo ligase ADP forming, EC 6.3.3.1
   ATP + 5'-Phosphoribosylformylglycinamidine => ADP + Phosphate + H+ + AIR  (cytosol_0)
   Genes: Photobacterium_phosphoreum_MAG_01__testmultiplegenomes.RAST.CDS.641

21. 5 amino 1 5 phospho D ribosylimidazole carbon dioxide ligase ADP forming, EC 6.3.4.18
   ATP + H2CO3 + AIR => ADP + Phosphate + H+ + 5-phosphoribosyl-5-carboxyaminoimidazole  (cytosol_0)
   Genes: Photobacterium_phosphoreum_MAG_01__testmultiplegenomes.RAST.CDS.920

22. 5-carboxyamino-1-(5-phospho-D-ribosyl)imidazole carboxymutase, EC 5.4.99.18
   5-phosphoribosyl-5-carboxyaminoimidazole <=> 5'-Phosphoribosyl-4-carboxy-5-aminoimidazole  (cytosol_0)
   Genes: Photobacterium_phosphoreum_MAG_01__testmultiplegenomes.RAST.CDS.921

23. IMP:NAD+ oxidoreductase, EC 1.1.1.205
   H2O + NAD + IMP <=> NADH + H+ + XMP  (cytosol_0)
   Genes: Photobacterium_phosphoreum_MAG_01__testmultiplegenomes.RAST.CDS.26

24. Xanthosine 5'-phosphate phosphohydrolase, EC 3.1.3.5
   H2O + XMP => Phosphate + Xanthosine  (cytosol_0)
   Genes: Photobacterium_phosphoreum_MAG_01__testmultiplegenomes.RAST.CDS.373 or Photobacterium_phosphoreum_MAG_01__testmultiplegenomes.RAST.CDS.250 or (Photobacterium_phosphoreum_MAG_01__testmultiplegenomes.RAST.CDS.373 or Photobacterium_phosphoreum_MAG_01__testmultiplegenomes.RAST.CDS.808 or Photobacterium_phosphoreum_MAG_01__testmultiplegenomes.RAST.CDS.69)

25. Xanthosine:orthophosphate ribosyltransferase, EC 2.4.2.-, 2.4.2.1
   Phosphate + Xanthosine <=> XAN + Ribose 1-phosphate  (cytosol_0)
   Genes: Photobacterium_phosphoreum_MAG_01__testmultiplegenomes.RAST.CDS.1188 or Photobacterium_phosphoreum_MAG_01__testmultiplegenomes.RAST.CDS.678

26. XMP:pyrophosphate phosphoribosyltransferase, EC 2.4.2.22, 2.4.2.8
   PRPP + XAN => PPi + H+ + XMP  (cytosol_0)
   Genes: Photobacterium_phosphoreum_MAG_01__testmultiplegenomes.RAST.CDS.704

27. Deoxyinosine:orthophosphate ribosyltransferase, EC 2.4.2.1, 2.4.2.4
   Phosphate + Deoxyinosine <=> HYXN + deoxyribose-1-phosphate  (cytosol_0)
   Genes: Photobacterium_phosphoreum_MAG_01__testmultiplegenomes.RAST.CDS.678 or Photobacterium_phosphoreum_MAG_01__testmultiplegenomes.RAST.CDS.1188

28. rxn04457
   5-Hydroxy-2-oxo-4-ureido-2,5-dihydro-1H-imidazole-5-carboxylate => CO2 + (R)-Allantoin  (cytosol_0)
   Genes: unknown gene

29. 5 phosphoribosylamine diphosphate phospho alpha D ribosyltransferase glutamate amidating, EC 2.4.2.14
   H2O + L-Glutamine + PRPP => PPi + L-Glutamate + H+ + 5-Phosphoribosylamine  (cytosol_0)
   Genes: Photobacterium_phosphoreum_MAG_01__testmultiplegenomes.RAST.CDS.611

30. 5-Phospho-D-ribosylamine:glycine ligase (ADP-forming), EC 6.3.4.13
   ATP + Glycine + 5-Phosphoribosylamine => ADP + Phosphate + H+ + GAR  (cytosol_0)
   Genes: Photobacterium_phosphoreum_MAG_01__testmultiplegenomes.RAST.CDS.423

31. ATP GDP phosphotransferase, EC 2.7.4.6
   ATP + GDP <=> ADP + GTP  (cytosol_0)
   Genes: Photobacterium_phosphoreum_MAG_01__testmultiplegenomes.RAST.CDS.38

32. Adenosine 5'-monophosphate phosphohydrolase, EC 3.1.3.5
   H2O + AMP => Phosphate + Adenosine  (cytosol_0)
   Genes: Photobacterium_phosphoreum_MAG_01__testmultiplegenomes.RAST.CDS.373 or Photobacterium_phosphoreum_MAG_01__testmultiplegenomes.RAST.CDS.250

33. Adenosine aminohydrolase, EC 3.5.4.4
   H2O + H+ + Adenosine => NH3 + Inosine  (cytosol_0)
   Genes: Photobacterium_phosphoreum_MAG_01__testmultiplegenomes.RAST.CDS.962

34. P1 P4 bis5 adenosyl tetraphosphate nucleotidebisphosphohydrolase, EC 3.6.1.41
   H2O + AppppA => 2 ADP  (cytosol_0)
   Genes: Photobacterium_phosphoreum_MAG_01__testmultiplegenomes.RAST.CDS.1110

35. ATP IDP phosphotransferase, EC 2.7.4.6
   ATP + IDP <=> ADP + ITP  (cytosol_0)
   Genes: Photobacterium_phosphoreum_MAG_01__testmultiplegenomes.RAST.CDS.38

36. Inosine 5'-triphosphate pyrophosphohydrolase, EC 3.6.1.-, 3.6.1.19, 3.6.1.8
   H2O + ITP => PPi + 2 H+ + IMP  (cytosol_0)
   Genes: Photobacterium_phosphoreum_MAG_01__testmultiplegenomes.RAST.CDS.790

37. ADPribose ribophosphohydrolase, EC 3.6.1.-, 3.6.1.13, 3.6.1.21
   H2O + ADPribose => AMP + 2 H+ + ribose-5-phosphate  (cytosol_0)
   Genes: Photobacterium_phosphoreum_MAG_01__testmultiplegenomes.RAST.CDS.1064

38. GTP pyruvate 2 O phosphotransferase, EC 2.7.1.40
   Pyruvate + GTP => GDP + Phosphoenolpyruvate + H+  (cytosol_0)
   Genes: Photobacterium_phosphoreum_MAG_01__testmultiplegenomes.RAST.CDS.1085

39. dGTP pyruvate 2 O phosphotransferase, EC 2.7.1.40
   Pyruvate + dGTP <=> Phosphoenolpyruvate + H+ + dGDP  (cytosol_0)
   Genes: Photobacterium_phosphoreum_MAG_01__testmultiplegenomes.RAST.CDS.1085

40. dATP pyruvate 2 O phosphotransferase, EC 2.7.1.40
   Pyruvate + dATP <=> Phosphoenolpyruvate + H+ + dADP  (cytosol_0)
   Genes: Photobacterium_phosphoreum_MAG_01__testmultiplegenomes.RAST.CDS.1085

41. ATP dADP phosphotransferase, EC 2.7.4.6
   ATP + dADP <=> ADP + dATP  (cytosol_0)
   Genes: Photobacterium_phosphoreum_MAG_01__testmultiplegenomes.RAST.CDS.38

42. ATP:(d)GMP phosphotransferase, EC 2.7.4.12, 2.7.4.8
   ATP + H+ + dGMP <=> ADP + dGDP  (cytosol_0)
   Genes: Photobacterium_phosphoreum_MAG_01__testmultiplegenomes.RAST.CDS.131

43. ATP dGDP phosphotransferase, EC 2.7.4.6
   ATP + dGDP <=> ADP + dGTP  (cytosol_0)
   Genes: Photobacterium_phosphoreum_MAG_01__testmultiplegenomes.RAST.CDS.38

44. 2 Deoxyguanosine 5 triphosphate diphosphohydrolase, EC 3.6.1.-, 3.6.1.19
   H2O + dGTP => PPi + 2 H+ + dGMP  (cytosol_0)
   Genes: Photobacterium_phosphoreum_MAG_01__testmultiplegenomes.RAST.CDS.366

45. 2'-Deoxyguanosine 5'-monophosphate phosphohydrolase, EC 3.1.3.5
   H2O + dGMP => Phosphate + Deoxyguanosine  (cytosol_0)
   Genes: (Photobacterium_phosphoreum_MAG_01__testmultiplegenomes.RAST.CDS.373 or Photobacterium_phosphoreum_MAG_01__testmultiplegenomes.RAST.CDS.808 or Photobacterium_phosphoreum_MAG_01__testmultiplegenomes.RAST.CDS.69) or Photobacterium_phosphoreum_MAG_01__testmultiplegenomes.RAST.CDS.373 or Photobacterium_phosphoreum_MAG_01__testmultiplegenomes.RAST.CDS.250

46. ATP GTP 3 diphosphotransferase, EC 2.7.6.5
   ATP + GTP => AMP + 2 H+ + Guanosine 5'-triphosphate,3'-diphosphate  (cytosol_0)
   Genes: Photobacterium_phosphoreum_MAG_01__testmultiplegenomes.RAST.CDS.365 or Photobacterium_phosphoreum_MAG_01__testmultiplegenomes.RAST.CDS.129

47. Guanosine 3'-diphosphate 5'-triphosphate 5'-phosphohydrolase, EC 3.6.1.11, 3.6.1.40
   H2O + Guanosine 5'-triphosphate,3'-diphosphate => Phosphate + H+ + Guanosine 3',5'-bis(diphosphate)  (cytosol_0)
   Genes: Photobacterium_phosphoreum_MAG_01__testmultiplegenomes.RAST.CDS.808

48. guanosine 3 5 bisdiphosphate 3 diphosphohydrolase, EC 3.1.7.2
   H2O + Guanosine 3',5'-bis(diphosphate) => PPi + GDP  (cytosol_0)
   Genes: Photobacterium_phosphoreum_MAG_01__testmultiplegenomes.RAST.CDS.129

49. ATP diphosphate lyase cyclizing 3 5 cyclic AMP forming, EC 4.6.1.1
   ATP => PPi + H+ + cAMP  (cytosol_0)
   Genes: Photobacterium_phosphoreum_MAG_01__testmultiplegenomes.RAST.CDS.987

50. Adenosine 3',5'-phosphate 5'-nucleotidohydrolase, EC 3.1.4.17, 3.1.4.53
   H2O + cAMP <=> AMP + H+  (cytosol_0)
   Genes: Photobacterium_phosphoreum_MAG_01__testmultiplegenomes.RAST.CDS.1062 or Photobacterium_phosphoreum_MAG_01__testmultiplegenomes.RAST.CDS.578

51. 2',3'-Cyclic AMP 3'-nucleotidohydrolase, EC 3.1.4.16
   H2O + 2',3'-Cyclic AMP => H+ + 3'-AMP  (cytosol_0)
   Genes: Photobacterium_phosphoreum_MAG_01__testmultiplegenomes.RAST.CDS.271

52. 2',3'-Cyclic GMP 3'-nucleotidohydrolase, EC 3.1.4.16
   H2O + 2',3'-Cyclic GMP => H+ + Gp  (cytosol_0)
   Genes: Photobacterium_phosphoreum_MAG_01__testmultiplegenomes.RAST.CDS.271

53. GTP phosphohydrolase (vesicle-releasing), EC 3.6.1.15, 3.6.1.5, 3.6.5.1
   H2O + GTP => Phosphate + GDP + H+  (cytosol_0)
   Genes: Photobacterium_phosphoreum_MAG_01__testmultiplegenomes.RAST.CDS.385

54. 2'-Deoxyadenosine 5'-monophosphate phosphohydrolase, EC 3.1.3.5
   H2O + dAMP => Phosphate + Deoxyadenosine  (cytosol_0)
   Genes: Photobacterium_phosphoreum_MAG_01__testmultiplegenomes.RAST.CDS.250 or Photobacterium_phosphoreum_MAG_01__testmultiplegenomes.RAST.CDS.373 or (Photobacterium_phosphoreum_MAG_01__testmultiplegenomes.RAST.CDS.373 or Photobacterium_phosphoreum_MAG_01__testmultiplegenomes.RAST.CDS.808 or Photobacterium_phosphoreum_MAG_01__testmultiplegenomes.RAST.CDS.69)

55. Deoxyadenosine aminohydrolase, EC 3.5.4.4
   H2O + H+ + Deoxyadenosine => NH3 + Deoxyinosine  (cytosol_0)
   Genes: Photobacterium_phosphoreum_MAG_01__testmultiplegenomes.RAST.CDS.962

56. GTP diphosphohydrolase diphosphate forming, EC 3.6.1.19, 3.6.1.8
   H2O + GTP => PPi + 2 H+ + GMP  (cytosol_0)
   Genes: Photobacterium_phosphoreum_MAG_01__testmultiplegenomes.RAST.CDS.366

57. 2 Deoxyguanosine 5 diphosphate oxidized thioredoxin 2 oxidoreductase, EC 1.17.4.1
   GDP + trdrd => H2O + dGDP + trdox  (cytosol_0)
   Genes: Photobacterium_phosphoreum_MAG_01__testmultiplegenomes.RAST.CDS.810

58. ATP:carbamate phosphotransferase, EC 2.7.2.2
   ATP + CO2 + NH3 <=> ADP + 2 H+ + Carbamoylphosphate  (cytosol_0)
   Genes: Photobacterium_phosphoreum_MAG_01__testmultiplegenomes.RAST.CDS.1050

59. ATP diphosphohydrolase diphosphate forming, EC 3.6.1.8
   H2O + ATP => PPi + AMP + 2 H+  (cytosol_0)
   Genes: Photobacterium_phosphoreum_MAG_01__testmultiplegenomes.RAST.CDS.366

60. ATP dIDP phosphotransferase, EC 2.7.4.6
   ATP + dIDP <=> ADP + dITP  (cytosol_0)
   Genes: Photobacterium_phosphoreum_MAG_01__testmultiplegenomes.RAST.CDS.38

61. 2'-Deoxyinosine-5'-triphosphate pyrophosphohydrolase, EC 3.6.1.-, 3.6.1.19
   H2O + dITP => PPi + 2 H+ + dIMP  (cytosol_0)
   Genes: Photobacterium_phosphoreum_MAG_01__testmultiplegenomes.RAST.CDS.790

62. ATP:AMP phosphotransferase, EC 2.7.4.3
   AMP + H+ + ATP => 2 ADP  (cytosol_0)
   Genes: unknown gene